Organism: Oryza sativa Indica Group
Source: PlantRegMap
Method: promoter scan with the factor's binding motif, no further support

Genes with the motif in their promoter (1679):
BGIOSGA013035, BGIOSGA023782, BGIOSGA002538, BGIOSGA023140, BGIOSGA000953, BGIOSGA029182, BGIOSGA032714, BGIOSGA028928, BGIOSGA010990, BGIOSGA036402, BGIOSGA029981, BGIOSGA007555, BGIOSGA037795, BGIOSGA017023, BGIOSGA013660, BGIOSGA037974, BGIOSGA027616, BGIOSGA001597, BGIOSGA024343, BGIOSGA025554, BGIOSGA013808, BGIOSGA017468, BGIOSGA001623, BGIOSGA010320, BGIOSGA035648,
BGIOSGA033333, BGIOSGA010323, BGIOSGA036685, BGIOSGA004533, BGIOSGA004060, BGIOSGA016713, BGIOSGA036146, BGIOSGA036051, BGIOSGA008055, BGIOSGA028563, BGIOSGA040058, BGIOSGA014555, BGIOSGA002248, BGIOSGA021366, BGIOSGA035821, BGIOSGA029784, BGIOSGA012831, BGIOSGA010827, BGIOSGA001676, BGIOSGA015271, BGIOSGA023717, BGIOSGA031756, BGIOSGA014984, BGIOSGA004936, BGIOSGA036380,
BGIOSGA029103, BGIOSGA032238, BGIOSGA028839, BGIOSGA017990, BGIOSGA029067, BGIOSGA021490, BGIOSGA024465, BGIOSGA027606, BGIOSGA004232, BGIOSGA029674, BGIOSGA033781, BGIOSGA012753, BGIOSGA018777, BGIOSGA018514, BGIOSGA016004, BGIOSGA015988, BGIOSGA028548, BGIOSGA032627, BGIOSGA010450, BGIOSGA006508, BGIOSGA033919, BGIOSGA033814, BGIOSGA026585, BGIOSGA002848, BGIOSGA015703,
BGIOSGA027176, BGIOSGA036526, BGIOSGA036131, BGIOSGA018465, BGIOSGA017207, BGIOSGA000876, BGIOSGA006788, BGIOSGA011681, BGIOSGA007698, BGIOSGA030680, BGIOSGA000213, BGIOSGA010427, BGIOSGA034525, BGIOSGA025071, BGIOSGA023388, BGIOSGA028762, BGIOSGA024244, BGIOSGA026913, BGIOSGA018084, BGIOSGA026670, BGIOSGA016049, BGIOSGA025474, BGIOSGA026987, BGIOSGA026603, BGIOSGA034972,
BGIOSGA011949, BGIOSGA025314, BGIOSGA030944, BGIOSGA018287, BGIOSGA036189, BGIOSGA033393, BGIOSGA011264, BGIOSGA018087, BGIOSGA020985, BGIOSGA031625, BGIOSGA008603, BGIOSGA036158, BGIOSGA003414, BGIOSGA038620, BGIOSGA035891, BGIOSGA020071, BGIOSGA009857, BGIOSGA039344, BGIOSGA025884, BGIOSGA011866, BGIOSGA037423, BGIOSGA030077, BGIOSGA020657, BGIOSGA033679, BGIOSGA032534,
BGIOSGA016504, BGIOSGA015736, BGIOSGA011117, BGIOSGA012741, BGIOSGA029812, BGIOSGA005709, BGIOSGA001695, BGIOSGA022048, BGIOSGA028842, BGIOSGA036357, BGIOSGA015938, BGIOSGA003607, BGIOSGA005453, BGIOSGA027798, BGIOSGA017817, BGIOSGA038807, BGIOSGA027989, BGIOSGA036232, BGIOSGA020707, BGIOSGA002687, BGIOSGA013435, BGIOSGA032059, BGIOSGA008746, BGIOSGA016882, BGIOSGA012455,
BGIOSGA024902, BGIOSGA026180, BGIOSGA031466, BGIOSGA007627, BGIOSGA024476, BGIOSGA009720, BGIOSGA008921, BGIOSGA036590, BGIOSGA001588, BGIOSGA000361, BGIOSGA010001, BGIOSGA029552, BGIOSGA032614, BGIOSGA034937, BGIOSGA035878, BGIOSGA034893, BGIOSGA036923, BGIOSGA016667, BGIOSGA018582, BGIOSGA032302, BGIOSGA022123, BGIOSGA007039, BGIOSGA021686, BGIOSGA018791, BGIOSGA004425,
BGIOSGA004662, BGIOSGA023548, BGIOSGA036602, BGIOSGA036444, BGIOSGA005882, BGIOSGA013721, BGIOSGA024600, BGIOSGA010051, BGIOSGA003340, BGIOSGA022364, BGIOSGA008562, BGIOSGA011529, BGIOSGA011424, BGIOSGA000262, BGIOSGA035681, BGIOSGA035805, BGIOSGA039177, BGIOSGA036080, BGIOSGA030338, BGIOSGA005681, BGIOSGA004601, BGIOSGA008586, BGIOSGA030455, BGIOSGA000739, BGIOSGA034267,
BGIOSGA003683, BGIOSGA019782, BGIOSGA032212, BGIOSGA004879, BGIOSGA037599, BGIOSGA011879, BGIOSGA018453, BGIOSGA032344, BGIOSGA021444, BGIOSGA003519, BGIOSGA030742, BGIOSGA005343, BGIOSGA012460, BGIOSGA038048, BGIOSGA005428, BGIOSGA028498, BGIOSGA026150, BGIOSGA036765, BGIOSGA017423, BGIOSGA037560, BGIOSGA020459, BGIOSGA009631, BGIOSGA012570, BGIOSGA016672, BGIOSGA031923,
BGIOSGA030257, BGIOSGA019774, BGIOSGA012666, BGIOSGA014527, BGIOSGA004556, BGIOSGA024353, BGIOSGA032246, BGIOSGA008062, BGIOSGA019658, BGIOSGA040093, BGIOSGA031474, BGIOSGA007342, BGIOSGA001497, BGIOSGA007745, BGIOSGA026151, BGIOSGA007880, BGIOSGA033485, BGIOSGA000127, BGIOSGA028917, BGIOSGA031615, BGIOSGA031660, BGIOSGA007977, BGIOSGA013136, BGIOSGA005866, BGIOSGA013371,
BGIOSGA000933, BGIOSGA014267, BGIOSGA030533, BGIOSGA037650, BGIOSGA025825, BGIOSGA027501, BGIOSGA039247, BGIOSGA012774, BGIOSGA032068, BGIOSGA002852, BGIOSGA030126, BGIOSGA013833, BGIOSGA003315, BGIOSGA013644, BGIOSGA036773, BGIOSGA021607, BGIOSGA024165, BGIOSGA026141, BGIOSGA006376, BGIOSGA026691, BGIOSGA006607, BGIOSGA026226, BGIOSGA029684, BGIOSGA022073, BGIOSGA016794,
BGIOSGA036142, BGIOSGA018461, BGIOSGA027222, BGIOSGA026328, BGIOSGA036782, BGIOSGA034414, BGIOSGA002697, BGIOSGA033738, BGIOSGA037819, BGIOSGA026076, BGIOSGA009368, BGIOSGA025684, BGIOSGA015540, BGIOSGA024960, BGIOSGA029237, BGIOSGA023377, BGIOSGA034401, BGIOSGA011476, BGIOSGA003176, BGIOSGA013502, BGIOSGA022293, BGIOSGA004375, BGIOSGA034719, BGIOSGA026969, BGIOSGA031465,
BGIOSGA017808, BGIOSGA032188, BGIOSGA016849, BGIOSGA030841, BGIOSGA017157, BGIOSGA029053, BGIOSGA028510, BGIOSGA004753, BGIOSGA006052, BGIOSGA004465, BGIOSGA037755, BGIOSGA016973, BGIOSGA028388, BGIOSGA028618, BGIOSGA036205, BGIOSGA002148, BGIOSGA031480, BGIOSGA016381, BGIOSGA023906, BGIOSGA017473, BGIOSGA006628, BGIOSGA013568, BGIOSGA035536, BGIOSGA030432, BGIOSGA016055,
BGIOSGA032071, BGIOSGA032610, BGIOSGA040501, BGIOSGA016545, BGIOSGA014515, BGIOSGA013158, BGIOSGA013393, BGIOSGA002004, BGIOSGA035508, BGIOSGA010729, BGIOSGA022107, BGIOSGA028300, BGIOSGA020083, BGIOSGA004537, BGIOSGA027625, BGIOSGA013932, BGIOSGA002944, BGIOSGA000535, BGIOSGA013312, BGIOSGA005936, BGIOSGA005077, BGIOSGA021316, BGIOSGA017507, BGIOSGA033820, BGIOSGA031009,
BGIOSGA027206, BGIOSGA001559, BGIOSGA002660, BGIOSGA000315, BGIOSGA018496, BGIOSGA020747, BGIOSGA007844, BGIOSGA010210, BGIOSGA030426, BGIOSGA005535, BGIOSGA003072, BGIOSGA015165, BGIOSGA032460, BGIOSGA029976, BGIOSGA006657, BGIOSGA003092, BGIOSGA038503, BGIOSGA019066, BGIOSGA002414, BGIOSGA022412, BGIOSGA007610, BGIOSGA031771, BGIOSGA018177, BGIOSGA035626, BGIOSGA015021,
BGIOSGA014941, BGIOSGA018402, BGIOSGA025507, BGIOSGA027888, BGIOSGA002115, BGIOSGA005667, BGIOSGA033700, BGIOSGA010677, BGIOSGA007866, BGIOSGA035622, BGIOSGA031338, BGIOSGA008888, BGIOSGA024834, BGIOSGA017433, BGIOSGA029025, BGIOSGA037570, BGIOSGA032491, BGIOSGA035859, BGIOSGA016238, BGIOSGA008543, BGIOSGA032511, BGIOSGA029005, BGIOSGA009600, BGIOSGA037865, BGIOSGA034761,
BGIOSGA021019, BGIOSGA002546, BGIOSGA030655, BGIOSGA015183, BGIOSGA023111, BGIOSGA020503, BGIOSGA021249, BGIOSGA013882, BGIOSGA038418, BGIOSGA000526, BGIOSGA036813, BGIOSGA035802, BGIOSGA025495, BGIOSGA002592, BGIOSGA012483, BGIOSGA024126, BGIOSGA002685, BGIOSGA002160, BGIOSGA034572, BGIOSGA033998, BGIOSGA036322, BGIOSGA036873, BGIOSGA034149, BGIOSGA000622, BGIOSGA002431,
BGIOSGA008886, BGIOSGA028949, BGIOSGA011993, BGIOSGA016066, BGIOSGA004517, BGIOSGA010443, BGIOSGA034068, BGIOSGA016533, BGIOSGA021026, BGIOSGA005503, BGIOSGA008466, BGIOSGA024559, BGIOSGA029950, BGIOSGA037837, BGIOSGA002732, BGIOSGA013979, BGIOSGA031709, BGIOSGA021263, BGIOSGA008614, BGIOSGA030471, BGIOSGA019374, BGIOSGA027945, BGIOSGA002130, BGIOSGA026955, BGIOSGA031425,
BGIOSGA007123, BGIOSGA026570, BGIOSGA035912, BGIOSGA037335, BGIOSGA035370, BGIOSGA002049, BGIOSGA009095, BGIOSGA022372, BGIOSGA000205, BGIOSGA012525, BGIOSGA032318, BGIOSGA018285, BGIOSGA006701, BGIOSGA026167, BGIOSGA025880, BGIOSGA017559, BGIOSGA025171, BGIOSGA000457, BGIOSGA028330, BGIOSGA024887, BGIOSGA016714, BGIOSGA022092, BGIOSGA038478, BGIOSGA007425, BGIOSGA031362,
BGIOSGA028198, BGIOSGA007466, BGIOSGA021556, BGIOSGA036856, BGIOSGA025342, BGIOSGA026081, BGIOSGA001449, BGIOSGA036686, BGIOSGA012693, BGIOSGA030396, BGIOSGA015572, BGIOSGA006282, BGIOSGA034019, BGIOSGA003579, BGIOSGA006646, BGIOSGA013851, BGIOSGA028846, BGIOSGA013519, BGIOSGA015292, BGIOSGA026646, BGIOSGA025311, BGIOSGA017253, BGIOSGA004909, BGIOSGA022972, BGIOSGA021904,
BGIOSGA011387, BGIOSGA015094, BGIOSGA014676, BGIOSGA004310, BGIOSGA023059, BGIOSGA033591, BGIOSGA012755, BGIOSGA017335, BGIOSGA021411, BGIOSGA017460, BGIOSGA015630, BGIOSGA002183, BGIOSGA028484, BGIOSGA014730, BGIOSGA037766, BGIOSGA009180, BGIOSGA014391, BGIOSGA010917, BGIOSGA005041, BGIOSGA004280, BGIOSGA036745, BGIOSGA007976, BGIOSGA030173, BGIOSGA031616, BGIOSGA033431,
BGIOSGA017422, BGIOSGA009795, BGIOSGA005431, BGIOSGA000364, BGIOSGA004072, BGIOSGA022693, BGIOSGA028945, BGIOSGA034711, BGIOSGA013434, BGIOSGA016590, BGIOSGA022795, BGIOSGA030058, BGIOSGA031405, BGIOSGA004338, BGIOSGA009017, BGIOSGA019185, BGIOSGA013845, BGIOSGA017190, BGIOSGA013468, BGIOSGA003233, BGIOSGA019503, BGIOSGA008112, BGIOSGA025041, BGIOSGA022300, BGIOSGA008492,
BGIOSGA024798, BGIOSGA002698, BGIOSGA026877, BGIOSGA004816, BGIOSGA026387, BGIOSGA016312, BGIOSGA002393, BGIOSGA031056, BGIOSGA022341, BGIOSGA036805, BGIOSGA011828, BGIOSGA034581, BGIOSGA028542, BGIOSGA015533, BGIOSGA026341, BGIOSGA010583, BGIOSGA016640, BGIOSGA034648, BGIOSGA000969, BGIOSGA003056, BGIOSGA020951, BGIOSGA025422, BGIOSGA036789, BGIOSGA032875, BGIOSGA006725,
BGIOSGA035538, BGIOSGA003843, BGIOSGA003023, BGIOSGA027530, BGIOSGA009552, BGIOSGA036343, BGIOSGA014775, BGIOSGA036527, BGIOSGA012253, BGIOSGA030936, BGIOSGA008051, BGIOSGA022079, BGIOSGA028095, BGIOSGA030114, BGIOSGA028848, BGIOSGA023588, BGIOSGA029175, BGIOSGA034574, BGIOSGA014846, BGIOSGA021391, BGIOSGA029643, BGIOSGA033594, BGIOSGA032658, BGIOSGA010319, BGIOSGA028441,
BGIOSGA032951, BGIOSGA001803, BGIOSGA035688, BGIOSGA003768, BGIOSGA014531, BGIOSGA021763, BGIOSGA021685, BGIOSGA020816, BGIOSGA005649, BGIOSGA008021, BGIOSGA007754, BGIOSGA023994, BGIOSGA035847, BGIOSGA036310, BGIOSGA013686, BGIOSGA012196, BGIOSGA016631, BGIOSGA028160, BGIOSGA039926, BGIOSGA012612, BGIOSGA021579, BGIOSGA002761, BGIOSGA006602, BGIOSGA027449, BGIOSGA035230,
BGIOSGA033610, BGIOSGA004295, BGIOSGA037212, BGIOSGA002309, BGIOSGA026336, BGIOSGA033095, BGIOSGA006544, BGIOSGA025480, BGIOSGA012079, BGIOSGA005167, BGIOSGA015659, BGIOSGA018802, BGIOSGA008064, BGIOSGA034696, BGIOSGA010721, BGIOSGA016399, BGIOSGA028868, BGIOSGA033319, BGIOSGA000488, BGIOSGA016561, BGIOSGA005079, BGIOSGA029838, BGIOSGA025978, BGIOSGA027448, BGIOSGA015239,
BGIOSGA002529, BGIOSGA016881, BGIOSGA008127, BGIOSGA002949, BGIOSGA003934, BGIOSGA033709, BGIOSGA016044, BGIOSGA026980, BGIOSGA005489, BGIOSGA037690, BGIOSGA010027, BGIOSGA020991, BGIOSGA036090, BGIOSGA031721, BGIOSGA040004, BGIOSGA007007, BGIOSGA012937, BGIOSGA030884, BGIOSGA007119, BGIOSGA020398, BGIOSGA002432, BGIOSGA013358, BGIOSGA017624, BGIOSGA033105, BGIOSGA027775,
BGIOSGA003012, BGIOSGA035227, BGIOSGA025970, BGIOSGA026943, BGIOSGA015990, BGIOSGA017625, BGIOSGA037697, BGIOSGA019586, BGIOSGA016477, BGIOSGA016964, BGIOSGA006413, BGIOSGA016378, BGIOSGA036588, BGIOSGA006690, BGIOSGA021782, BGIOSGA005984, BGIOSGA017899, BGIOSGA022906, BGIOSGA001814, BGIOSGA034436, BGIOSGA035316, BGIOSGA011189, BGIOSGA020646, BGIOSGA004195, BGIOSGA009543,
BGIOSGA026205, BGIOSGA008206, BGIOSGA007075, BGIOSGA030231, BGIOSGA003560, BGIOSGA031694, BGIOSGA003356, BGIOSGA021984, BGIOSGA025357, BGIOSGA015908, BGIOSGA033850, BGIOSGA037227, BGIOSGA015192, BGIOSGA039009, BGIOSGA037389, BGIOSGA020013, BGIOSGA032080, BGIOSGA019175, BGIOSGA025597, BGIOSGA015822, BGIOSGA027745, BGIOSGA032139, BGIOSGA026358, BGIOSGA018731, BGIOSGA030204,
BGIOSGA028595, BGIOSGA006919, BGIOSGA027131, BGIOSGA032312, BGIOSGA036341, BGIOSGA001016, BGIOSGA031104, BGIOSGA035533, BGIOSGA037043, BGIOSGA026267, BGIOSGA006995, BGIOSGA022970, BGIOSGA025809, BGIOSGA037233, BGIOSGA028732, BGIOSGA028769, BGIOSGA022929, BGIOSGA030953, BGIOSGA008982, BGIOSGA010260, BGIOSGA020737, BGIOSGA020536, BGIOSGA031732, BGIOSGA031317, BGIOSGA009218,
BGIOSGA019973, BGIOSGA001096, BGIOSGA017092, BGIOSGA024799, BGIOSGA029419, BGIOSGA025518, BGIOSGA019041, BGIOSGA008426, BGIOSGA027450, BGIOSGA004538, BGIOSGA021720, BGIOSGA003713, BGIOSGA002235, BGIOSGA008627, BGIOSGA014552, BGIOSGA001220, BGIOSGA014790, BGIOSGA009629, BGIOSGA015472, BGIOSGA007526, BGIOSGA003852, BGIOSGA007602, BGIOSGA026747, BGIOSGA025772, BGIOSGA031204,
BGIOSGA009570, BGIOSGA024980, BGIOSGA003546, BGIOSGA000563, BGIOSGA011373, BGIOSGA013157, BGIOSGA012340, BGIOSGA014399, BGIOSGA008955, BGIOSGA020217, BGIOSGA006098, BGIOSGA016041, BGIOSGA002179, BGIOSGA011637, BGIOSGA002708, BGIOSGA034526, BGIOSGA019210, BGIOSGA011954, BGIOSGA018739, BGIOSGA031485, BGIOSGA008274, BGIOSGA009079, BGIOSGA022290, BGIOSGA030413, BGIOSGA015378,
BGIOSGA011412, BGIOSGA001899, BGIOSGA002999, BGIOSGA008999, BGIOSGA023281, BGIOSGA035408, BGIOSGA022405, BGIOSGA013325, BGIOSGA010108, BGIOSGA006519, BGIOSGA026576, BGIOSGA037217, BGIOSGA002306, BGIOSGA021135, BGIOSGA005758, BGIOSGA009859, BGIOSGA032396, BGIOSGA019521, BGIOSGA011956, BGIOSGA021963, BGIOSGA000497, BGIOSGA021124, BGIOSGA002906, BGIOSGA003775, BGIOSGA022858,
BGIOSGA033729, BGIOSGA039787, BGIOSGA040593, BGIOSGA030360, BGIOSGA015220, BGIOSGA016092, BGIOSGA001641, BGIOSGA024716, BGIOSGA020550, BGIOSGA028053, BGIOSGA006739, BGIOSGA015765, BGIOSGA001200, BGIOSGA012883, BGIOSGA002144, BGIOSGA014926, BGIOSGA024970, BGIOSGA037991, BGIOSGA034284, BGIOSGA032728, BGIOSGA022522, BGIOSGA004389, BGIOSGA010800, BGIOSGA023737, BGIOSGA018819,
BGIOSGA026118, BGIOSGA003789, BGIOSGA033587, BGIOSGA014814, BGIOSGA014376, BGIOSGA026893, BGIOSGA039627, BGIOSGA024095, BGIOSGA002238, BGIOSGA016396, BGIOSGA003737, BGIOSGA006536, BGIOSGA009718, BGIOSGA030988, BGIOSGA020408, BGIOSGA015305, BGIOSGA007709, BGIOSGA019062, BGIOSGA004409, BGIOSGA021399, BGIOSGA028973, BGIOSGA032455, BGIOSGA029027, BGIOSGA026043, BGIOSGA007533,
BGIOSGA009070, BGIOSGA036091, BGIOSGA034816, BGIOSGA032761, BGIOSGA026289, BGIOSGA002202, BGIOSGA008985, BGIOSGA007931, BGIOSGA018786, BGIOSGA029799, BGIOSGA003163, BGIOSGA027353, BGIOSGA017193, BGIOSGA028656, BGIOSGA028998, BGIOSGA030796, BGIOSGA036471, BGIOSGA006258, BGIOSGA035553, BGIOSGA022971, BGIOSGA026548, BGIOSGA031454, BGIOSGA008003, BGIOSGA005421, BGIOSGA029084,
BGIOSGA005149, BGIOSGA020331, BGIOSGA021130, BGIOSGA019768, BGIOSGA013783, BGIOSGA037612, BGIOSGA000300, BGIOSGA025185, BGIOSGA016703, BGIOSGA004111, BGIOSGA027412, BGIOSGA020692, BGIOSGA017800, BGIOSGA027753, BGIOSGA005888, BGIOSGA011671, BGIOSGA000219, BGIOSGA016823, BGIOSGA010651, BGIOSGA011331, BGIOSGA008906, BGIOSGA012118, BGIOSGA025709, BGIOSGA024173, BGIOSGA034216,
BGIOSGA033352, BGIOSGA007711, BGIOSGA011541, BGIOSGA007345, BGIOSGA024780, BGIOSGA002312, BGIOSGA005497, BGIOSGA030952, BGIOSGA026674, BGIOSGA016718, BGIOSGA039970, BGIOSGA039148, BGIOSGA001933, BGIOSGA006970, BGIOSGA008393, BGIOSGA006682, BGIOSGA007572, BGIOSGA005625, BGIOSGA001422, BGIOSGA036156, BGIOSGA009856, BGIOSGA033957, BGIOSGA028802, BGIOSGA030191, BGIOSGA015644,
BGIOSGA030582, BGIOSGA025482, BGIOSGA028689, BGIOSGA032521, BGIOSGA009595, BGIOSGA008714, BGIOSGA019788, BGIOSGA031794, BGIOSGA001368, BGIOSGA016490, BGIOSGA004031, BGIOSGA008172, BGIOSGA000114, BGIOSGA021986, BGIOSGA038803, BGIOSGA032275, BGIOSGA013595, BGIOSGA028604, BGIOSGA028477, BGIOSGA034717, BGIOSGA004761, BGIOSGA025408, BGIOSGA036992, BGIOSGA030695, BGIOSGA016997,
BGIOSGA023946, BGIOSGA007843, BGIOSGA012925, BGIOSGA040100, BGIOSGA015609, BGIOSGA005743, BGIOSGA020494, BGIOSGA007141, BGIOSGA016402, BGIOSGA020965, BGIOSGA040494, BGIOSGA031542, BGIOSGA009778, BGIOSGA010278, BGIOSGA031196, BGIOSGA024911, BGIOSGA029258, BGIOSGA023171, BGIOSGA027991, BGIOSGA001860, BGIOSGA037340, BGIOSGA033443, BGIOSGA017773, BGIOSGA026590, BGIOSGA033982,
BGIOSGA020756, BGIOSGA021205, BGIOSGA025818, BGIOSGA036648, BGIOSGA036295, BGIOSGA033586, BGIOSGA018054, BGIOSGA035406, BGIOSGA004164, BGIOSGA016615, BGIOSGA029585, BGIOSGA000666, BGIOSGA007305, BGIOSGA003384, BGIOSGA000617, BGIOSGA030139, BGIOSGA034275, BGIOSGA010488, BGIOSGA028916, BGIOSGA015827, BGIOSGA016876, BGIOSGA017528, BGIOSGA032456, BGIOSGA005889, BGIOSGA023944,
BGIOSGA025986, BGIOSGA037180, BGIOSGA007203, BGIOSGA028543, BGIOSGA027771, BGIOSGA016482, BGIOSGA005511, BGIOSGA016425, BGIOSGA000646, BGIOSGA005472, BGIOSGA012618, BGIOSGA002457, BGIOSGA010613, BGIOSGA040397, BGIOSGA027003, BGIOSGA006129, BGIOSGA019153, BGIOSGA010795, BGIOSGA035853, BGIOSGA018149, BGIOSGA017910, BGIOSGA007810, BGIOSGA037113, BGIOSGA006447, BGIOSGA005125,
BGIOSGA029831, BGIOSGA018738, BGIOSGA009931, BGIOSGA002315, BGIOSGA009940, BGIOSGA027502, BGIOSGA018427, BGIOSGA031895, BGIOSGA004673, BGIOSGA033939, BGIOSGA035474, BGIOSGA007991, BGIOSGA036762, BGIOSGA032191, BGIOSGA025845, BGIOSGA016817, BGIOSGA003890, BGIOSGA013012, BGIOSGA026530, BGIOSGA023107, BGIOSGA033346, BGIOSGA034879, BGIOSGA007071, BGIOSGA002135, BGIOSGA029016,
BGIOSGA030736, BGIOSGA004660, BGIOSGA021167, BGIOSGA032176, BGIOSGA035777, BGIOSGA034810, BGIOSGA027905, BGIOSGA034720, BGIOSGA006119, BGIOSGA036092, BGIOSGA025198, BGIOSGA030631, BGIOSGA008629, BGIOSGA000082, BGIOSGA034266, BGIOSGA028120, BGIOSGA015932, BGIOSGA033458, BGIOSGA007612, BGIOSGA001369, BGIOSGA017717, BGIOSGA029046, BGIOSGA027011, BGIOSGA023276, BGIOSGA027336,
BGIOSGA034305, BGIOSGA021996, BGIOSGA038856, BGIOSGA007699, BGIOSGA012763, BGIOSGA003330, BGIOSGA022162, BGIOSGA021336, BGIOSGA009220, BGIOSGA028297, BGIOSGA002925, BGIOSGA005690, BGIOSGA012855, BGIOSGA035311, BGIOSGA019693, BGIOSGA018504, BGIOSGA002818, BGIOSGA018373, BGIOSGA013348, BGIOSGA032665, BGIOSGA004758, BGIOSGA033221, BGIOSGA004651, BGIOSGA033418, BGIOSGA030367,
BGIOSGA009816, BGIOSGA008854, BGIOSGA006965, BGIOSGA008768, BGIOSGA032595, BGIOSGA001306, BGIOSGA031254, BGIOSGA024772, BGIOSGA035042, BGIOSGA007805, BGIOSGA015439, BGIOSGA020765, BGIOSGA036948, BGIOSGA023040, BGIOSGA034186, BGIOSGA026816, BGIOSGA017713, BGIOSGA026104, BGIOSGA017785, BGIOSGA032454, BGIOSGA032240, BGIOSGA007503, BGIOSGA030112, BGIOSGA023452, BGIOSGA020120,
BGIOSGA024297, BGIOSGA020858, BGIOSGA009862, BGIOSGA012499, BGIOSGA030903, BGIOSGA037682, BGIOSGA016121, BGIOSGA015090, BGIOSGA020770, BGIOSGA005655, BGIOSGA008600, BGIOSGA028025, BGIOSGA037895, BGIOSGA009412, BGIOSGA038011, BGIOSGA026457, BGIOSGA027702, BGIOSGA023063, BGIOSGA010182, BGIOSGA014546, BGIOSGA007105, BGIOSGA036547, BGIOSGA001406, BGIOSGA011998, BGIOSGA021017,
BGIOSGA016113, BGIOSGA019575, BGIOSGA030170, BGIOSGA031758, BGIOSGA002626, BGIOSGA023928, BGIOSGA035548, BGIOSGA026426, BGIOSGA027499, BGIOSGA036899, BGIOSGA037076, BGIOSGA017680, BGIOSGA023516, BGIOSGA028649, BGIOSGA018788, BGIOSGA017465, BGIOSGA014223, BGIOSGA010543, BGIOSGA017127, BGIOSGA021090, BGIOSGA001606, BGIOSGA013856, BGIOSGA013403, BGIOSGA013388, BGIOSGA029336,
BGIOSGA022223, BGIOSGA018107, BGIOSGA027904, BGIOSGA030430, BGIOSGA034854, BGIOSGA027039, BGIOSGA037445, BGIOSGA026874, BGIOSGA034461, BGIOSGA027765, BGIOSGA014279, BGIOSGA021081, BGIOSGA008333, BGIOSGA037647, BGIOSGA027164, BGIOSGA031973, BGIOSGA007013, BGIOSGA017417, BGIOSGA039090, BGIOSGA019757, BGIOSGA029247, BGIOSGA022960, BGIOSGA005342, BGIOSGA007726, BGIOSGA002345,
BGIOSGA019018, BGIOSGA027328, BGIOSGA011471, BGIOSGA030300, BGIOSGA030823, BGIOSGA036698, BGIOSGA024800, BGIOSGA012949, BGIOSGA026673, BGIOSGA012258, BGIOSGA016157, BGIOSGA002113, BGIOSGA002109, BGIOSGA032285, BGIOSGA021735, BGIOSGA024238, BGIOSGA005212, BGIOSGA013765, BGIOSGA034907, BGIOSGA034501, BGIOSGA029785, BGIOSGA023246, BGIOSGA004171, BGIOSGA015495, BGIOSGA007739,
BGIOSGA017265, BGIOSGA021190, BGIOSGA011945, BGIOSGA019624, BGIOSGA010385, BGIOSGA003378, BGIOSGA012157, BGIOSGA018437, BGIOSGA018468, BGIOSGA038638, BGIOSGA001328, BGIOSGA022429, BGIOSGA018841, BGIOSGA027406, BGIOSGA023636, BGIOSGA025424, BGIOSGA033231, BGIOSGA022530, BGIOSGA015382, BGIOSGA026018, BGIOSGA032882, BGIOSGA004139, BGIOSGA014309, BGIOSGA005775, BGIOSGA010361,
BGIOSGA007035, BGIOSGA033573, BGIOSGA036429, BGIOSGA037370, BGIOSGA025354, BGIOSGA024172, BGIOSGA012122, BGIOSGA028677, BGIOSGA000217, BGIOSGA030334, BGIOSGA030166, BGIOSGA009119, BGIOSGA032095, BGIOSGA018407, BGIOSGA014340, BGIOSGA013313, BGIOSGA028946, BGIOSGA014249, BGIOSGA013441, BGIOSGA007901, BGIOSGA013758, BGIOSGA019340, BGIOSGA032289, BGIOSGA009959, BGIOSGA036620,
BGIOSGA013091, BGIOSGA006381, BGIOSGA005018, BGIOSGA024713, BGIOSGA029740, BGIOSGA005584, BGIOSGA005466, BGIOSGA027799, BGIOSGA019342, BGIOSGA020735, BGIOSGA005744, BGIOSGA019152, BGIOSGA034739, BGIOSGA021784, BGIOSGA009733, BGIOSGA028527, BGIOSGA007608, BGIOSGA033980, BGIOSGA026551, BGIOSGA027157, BGIOSGA021275, BGIOSGA008412, BGIOSGA021946, BGIOSGA023710, BGIOSGA016688,
BGIOSGA008477, BGIOSGA032216, BGIOSGA008270, BGIOSGA028396, BGIOSGA028530, BGIOSGA025456, BGIOSGA021816, BGIOSGA007553, BGIOSGA027288, BGIOSGA027651, BGIOSGA008665, BGIOSGA003312, BGIOSGA007129, BGIOSGA035371, BGIOSGA003569, BGIOSGA013743, BGIOSGA020445, BGIOSGA007069, BGIOSGA022876, BGIOSGA016205, BGIOSGA035240, BGIOSGA005567, BGIOSGA031468, BGIOSGA004103, BGIOSGA008374,
BGIOSGA000479, BGIOSGA018826, BGIOSGA017255, BGIOSGA009369, BGIOSGA028614, BGIOSGA035663, BGIOSGA027138, BGIOSGA026777, BGIOSGA028017, BGIOSGA017850, BGIOSGA024527, BGIOSGA005150, BGIOSGA005488, BGIOSGA015864, BGIOSGA019248, BGIOSGA017646, BGIOSGA033711, BGIOSGA016414, BGIOSGA008761, BGIOSGA016479, BGIOSGA005607, BGIOSGA025619, BGIOSGA007091, BGIOSGA030059, BGIOSGA020242,
BGIOSGA015309, BGIOSGA034569, BGIOSGA016249, BGIOSGA034021, BGIOSGA006594, BGIOSGA013308, BGIOSGA033603, BGIOSGA002007, BGIOSGA025136, BGIOSGA024947, BGIOSGA022400, BGIOSGA009532, BGIOSGA015984, BGIOSGA034298, BGIOSGA018987, BGIOSGA037470, BGIOSGA001324, BGIOSGA007742, BGIOSGA020372, BGIOSGA018964, BGIOSGA023990, BGIOSGA020639, BGIOSGA024060, BGIOSGA013411, BGIOSGA023015,
BGIOSGA013479, BGIOSGA021956, BGIOSGA032316, BGIOSGA038063, BGIOSGA026690, BGIOSGA003109, BGIOSGA026549, BGIOSGA020587, BGIOSGA029360, BGIOSGA007605, BGIOSGA030336, BGIOSGA036218, BGIOSGA030168, BGIOSGA004918, BGIOSGA019090, BGIOSGA037411, BGIOSGA009040, BGIOSGA029026, BGIOSGA002304, BGIOSGA028366, BGIOSGA009016, BGIOSGA007026, BGIOSGA014184, BGIOSGA036800, BGIOSGA027943,
BGIOSGA024627, BGIOSGA014934, BGIOSGA019652, BGIOSGA031802, BGIOSGA029732, BGIOSGA006221, BGIOSGA011520, BGIOSGA031850, BGIOSGA013590, BGIOSGA007539, BGIOSGA001882, BGIOSGA022406, BGIOSGA017484, BGIOSGA008170, BGIOSGA012480, BGIOSGA008570, BGIOSGA005851, BGIOSGA019050, BGIOSGA038601, BGIOSGA022311, BGIOSGA015817, BGIOSGA025528, BGIOSGA024369, BGIOSGA024905, BGIOSGA032123,
BGIOSGA026345, BGIOSGA015066, BGIOSGA037153, BGIOSGA001326, BGIOSGA011861, BGIOSGA034795, BGIOSGA004618, BGIOSGA011608, BGIOSGA010989, BGIOSGA036124, BGIOSGA033110, BGIOSGA010522, BGIOSGA005155, BGIOSGA031207, BGIOSGA037662, BGIOSGA002203, BGIOSGA038840, BGIOSGA009537, BGIOSGA000782, BGIOSGA025520, BGIOSGA025469, BGIOSGA019000, BGIOSGA001501, BGIOSGA006288, BGIOSGA005361,
BGIOSGA014559, BGIOSGA024865, BGIOSGA000786, BGIOSGA021718, BGIOSGA025129, BGIOSGA036891, BGIOSGA009312, BGIOSGA029797, BGIOSGA015380, BGIOSGA009158, BGIOSGA014766, BGIOSGA001561, BGIOSGA006951, BGIOSGA019167, BGIOSGA021072, BGIOSGA036928, BGIOSGA001511, BGIOSGA000215, BGIOSGA003064, BGIOSGA022748, BGIOSGA015240, BGIOSGA029190, BGIOSGA038784, BGIOSGA038651, BGIOSGA005345,
BGIOSGA004289, BGIOSGA017124, BGIOSGA020105, BGIOSGA025444, BGIOSGA027727, BGIOSGA020109, BGIOSGA039811, BGIOSGA009811, BGIOSGA032280, BGIOSGA029456, BGIOSGA026886, BGIOSGA011531, BGIOSGA018360, BGIOSGA013120, BGIOSGA022009, BGIOSGA036117, BGIOSGA024915, BGIOSGA000778, BGIOSGA020610, BGIOSGA014534, BGIOSGA015360, BGIOSGA026089, BGIOSGA002411, BGIOSGA036632, BGIOSGA013011,
BGIOSGA019219, BGIOSGA001911, BGIOSGA035306, BGIOSGA030175, BGIOSGA012523, BGIOSGA024373, BGIOSGA031688, BGIOSGA010037, BGIOSGA016820, BGIOSGA005933, BGIOSGA022786, BGIOSGA013866, BGIOSGA005917, BGIOSGA028256, BGIOSGA034691, BGIOSGA003183, BGIOSGA037456, BGIOSGA027127, BGIOSGA026661, BGIOSGA027437, BGIOSGA030902, BGIOSGA031246, BGIOSGA013883, BGIOSGA022521, BGIOSGA002046,
BGIOSGA007512, BGIOSGA005731, BGIOSGA009840, BGIOSGA040551, BGIOSGA019794, BGIOSGA021794, BGIOSGA023060, BGIOSGA010439, BGIOSGA015247, BGIOSGA010003, BGIOSGA029860, BGIOSGA035809, BGIOSGA024339, BGIOSGA023262, BGIOSGA002886, BGIOSGA021620, BGIOSGA028814, BGIOSGA010880, BGIOSGA037821, BGIOSGA001934, BGIOSGA008452, BGIOSGA017747, BGIOSGA012935, BGIOSGA015735, BGIOSGA033501,
BGIOSGA028605, BGIOSGA032626, BGIOSGA037827, BGIOSGA024298, BGIOSGA009456, BGIOSGA015911, BGIOSGA023056, BGIOSGA036924, BGIOSGA038535, BGIOSGA031198, BGIOSGA001512, BGIOSGA007540, BGIOSGA003416, BGIOSGA010895, BGIOSGA009309, BGIOSGA017610, BGIOSGA030119, BGIOSGA004173, BGIOSGA028156, BGIOSGA011953, BGIOSGA025618, BGIOSGA028109, BGIOSGA008919, BGIOSGA002419, BGIOSGA037397,
BGIOSGA020179, BGIOSGA024593, BGIOSGA013884, BGIOSGA026878, BGIOSGA008236, BGIOSGA030661, BGIOSGA034564, BGIOSGA031309, BGIOSGA001282, BGIOSGA000132, BGIOSGA033714, BGIOSGA032809, BGIOSGA031220, BGIOSGA002243, BGIOSGA000636, BGIOSGA006080, BGIOSGA015442, BGIOSGA001160, BGIOSGA026810, BGIOSGA019989, BGIOSGA023444, BGIOSGA023988, BGIOSGA034809, BGIOSGA001205, BGIOSGA013858,
BGIOSGA008524, BGIOSGA001419, BGIOSGA040696, BGIOSGA003652, BGIOSGA019225, BGIOSGA003881, BGIOSGA032347, BGIOSGA023196, BGIOSGA014160, BGIOSGA018156, BGIOSGA003103, BGIOSGA032672, BGIOSGA033680, BGIOSGA008153, BGIOSGA000170, BGIOSGA019070, BGIOSGA024664, BGIOSGA017618, BGIOSGA027045, BGIOSGA002722, BGIOSGA014542, BGIOSGA017360, BGIOSGA020158, BGIOSGA020059, BGIOSGA024748,
BGIOSGA018989, BGIOSGA028935, BGIOSGA016925, BGIOSGA036359, BGIOSGA024431, BGIOSGA015188, BGIOSGA023992, BGIOSGA012685, BGIOSGA036625, BGIOSGA020116, BGIOSGA031017, BGIOSGA034504, BGIOSGA005899, BGIOSGA027327, BGIOSGA033133, BGIOSGA013351, BGIOSGA005740, BGIOSGA039367, BGIOSGA027707, BGIOSGA024989, BGIOSGA032574, BGIOSGA005473, BGIOSGA018081, BGIOSGA002937, BGIOSGA014969,
BGIOSGA025767, BGIOSGA003363, BGIOSGA039508, BGIOSGA032213

Regulon: BGIOSGA033142 targets
